Corynebacterium-Pseudopelargi (paromita98/RECONSTRUCTION-OF-GENOME-SCALE-METABOLIC-MODEL): dZTP biosynthesis
Organism: Corynebacterium pseudopelargi
31 reactions and 2 genes.

1. NAD+ phosphohydrolase, EC 3.6.1.23, 3.6.1.9, 3.6.1.19
   H2O + NAD -> 2 H+ + AMP + Nicotinamide ribonucleotide  (cytosol)

2. ATP:2'-deoxy-5-hydroxymethylcytidine-5'-diphosphate phosphotransferase, EC 2.7.4.6
   ATP + 2'-Deoxy-5-hydroxymethylcytidine-5'-diphosphate <-> ADP + 2'-Deoxy-5-hydroxymethylcytidine-5'-triphosphate  (cytosol)
   Genes: NZ_CP033898_1_560600_561004

3. ATP:UDP phosphotransferase, EC 2.7.4.6
   ATP + UDP <-> ADP + UTP  (cytosol)
   Genes: NZ_CP033898_1_560600_561004

4. Uridine triphosphate pyrophosphohydrolase, EC 3.6.1.23, 3.6.1.9, 3.6.1.19
   H2O + UTP -> PPi + 2 H+ + UMP  (cytosol)

5. FAD nucleotidohydrolase, EC 3.6.1.23, 3.6.1.9, 3.6.1.19
   H2O + FAD -> 2 H+ + AMP + FMN  (cytosol)

6. UDP-glucose glucophosphohydrolase, EC 3.6.1.23, 3.6.1.9, 3.6.1.19
   H2O + UDP-glucose -> 2 H+ + UMP + Glucose-1-phosphate  (cytosol)

7. ATP:GDP phosphotransferase, EC 2.7.4.6
   ATP + GDP <-> ADP + GTP  (cytosol)
   Genes: NZ_CP033898_1_560600_561004

8. ATP:nucleoside-diphosphate phosphotransferase, EC 2.7.4.6
   ATP + NDP <-> ADP + NTP  (cytosol)
   Genes: NZ_CP033898_1_560600_561004

9. GTP diphosphohydrolase (diphosphate-forming), EC 3.6.1.23, 3.6.1.9, 3.6.1.19
   H2O + GTP -> PPi + 2 H+ + GMP  (cytosol)

10. ATP:GMP phosphotransferase, EC 2.7.4.8
   H+ + ATP + GMP <-> ADP + GDP  (cytosol)
   Genes: NZ_CP033898_1_1118152_1118718

11. 3'-phosphoadenylyl-sulfate sulfohydrolase, EC 3.6.1.23, 3.6.1.9, 3.6.1.19
   H2O + 3-phosphoadenylylsulfate -> 2 H+ + Adenosine 3-5-bisphosphate + Sulfate  (cytosol)

12. ATP:CDP phosphotransferase, EC 2.7.4.6
   ATP + CDP <-> ADP + CTP  (cytosol)
   Genes: NZ_CP033898_1_560600_561004

13. ATP:IDP phosphotransferase, EC 2.7.4.6
   ATP + IDP <-> ADP + ITP  (cytosol)
   Genes: NZ_CP033898_1_560600_561004

14. Inosine 5'-triphosphate pyrophosphohydrolase, EC 3.6.1.23, 3.6.1.9, 3.6.1.19
   H2O + ITP -> PPi + 2 H+ + IMP  (cytosol)

15. N6-(1,2-dicarboxyethyl)AMP AMP-lyase (fumarate-forming), EC 4.3.2.2
   Adenylosuccinate <-> AMP + Fumarate  (cytosol)

16. 1-(5'-Phosphoribosyl)-5-amino-4-(N-succinocarboxamide)-imidazole AMP-lyase, EC 4.3.2.2
   SAICAR <-> H+ + Fumarate + AICAR  (cytosol)

17. ATP:dADP phosphotransferase, EC 2.7.4.6
   ATP + dADP <-> ADP + dATP  (cytosol)
   Genes: NZ_CP033898_1_560600_561004

18. ATP:dTDP phosphotransferase, EC 2.7.4.6
   ATP + dTDP <-> ADP + TTP  (cytosol)
   Genes: NZ_CP033898_1_560600_561004

19. ATP:dCDP phosphotransferase, EC 2.7.4.6
   ATP + dCDP <-> ADP + dCTP  (cytosol)
   Genes: NZ_CP033898_1_560600_561004

20. ATP:dUDP phosphotransferase, EC 2.7.4.6
   ATP + dUDP <-> ADP + dUTP  (cytosol)
   Genes: NZ_CP033898_1_560600_561004

21. dUTP nucleotidohydrolase, EC 3.6.1.23, 3.6.1.9, 3.6.1.19
   H2O + dUTP -> PPi + 2 H+ + dUMP  (cytosol)

22. XTP pyrophosphohydrolase, EC 3.6.1.23, 3.6.1.9, 3.6.1.19
   H2O + XTP -> PPi + 2 H+ + XMP  (cytosol)

23. Deamino-NAD+ nucleotidohydrolase, EC 3.6.1.23, 3.6.1.9, 3.6.1.19
   H2O + Deamido-NAD -> 2 H+ + AMP + Nicotinate ribonucleotide  (cytosol)

24. Dephospho-CoA nucleotidohydrolase, EC 3.6.1.23, 3.6.1.9, 3.6.1.19
   H2O + Dephospho-CoA -> 2 H+ + AMP + Phosphopantetheine  (cytosol)

25. ATP:dIDP phosphotransferase, EC 2.7.4.6
   ATP + dIDP <-> ADP + dITP  (cytosol)
   Genes: NZ_CP033898_1_560600_561004

26. 2'-Deoxyinosine-5'-triphosphate pyrophosphohydrolase, EC 3.6.1.23, 3.6.1.9, 3.6.1.19
   H2O + dITP -> PPi + 2 H+ + dIMP  (cytosol)

27. Dinucleotide nucleotidohydrolase, EC 3.6.1.23, 3.6.1.9, 3.6.1.19
   H2O + Dinucleotide -> 2 Mononucleotide  (cytosol)

28. inosine triphosphate pyrophosphatase, EC 3.6.1.23, 3.6.1.9, 3.6.1.19
   H2O + 6-Thioinosine-5'-triphosphate -> PPi + H+ + 6-Thioinosine 5'-monophosphate  (cytosol)

29. 2'-Deoxyguanosine 5'-triphosphate diphosphohydrolase, EC 3.6.1.23, 3.6.1.9, 3.6.1.19
   H2O + dGTP -> PPi + 2 H+ + dGMP  (cytosol)

30. ATP:(d)GMP phosphotransferase, EC 2.7.4.8
   H+ + ATP + dGMP <-> ADP + dGDP  (cytosol)
   Genes: NZ_CP033898_1_1118152_1118718

31. ATP:dGDP phosphotransferase, EC 2.7.4.6
   ATP + dGDP <-> ADP + dGTP  (cytosol)
   Genes: NZ_CP033898_1_560600_561004